A KEGG organism pathway
Organism: Neoundibacterium piscinae (Prokaryotes > Bacteria > Betaproteobacteria > Neoundibacterium)
Derived from the reference map by orthology, which does not show that the pathway is active here.

[Genes]
- mutL (EJG51_007245): DNA mismatch repair endonuclease MutL [K03572]
- EJG51_008330: UvrD-helicase domain-containing protein [K03657; EC 5.6.2.4]
- EJG51_015100: ATP-dependent helicase [K03657; EC 5.6.2.4]
- sbcB (EJG51_009310): exodeoxyribonuclease I [K01141; EC 3.1.11.1]
- EJG51_018645: exodeoxyribonuclease VII large subunit [K03601; EC 3.1.11.6]
- EJG51_015775: exodeoxyribonuclease VII small subunit [K03602; EC 3.1.11.6]
- recJ (EJG51_004270): single-stranded-DNA-specific exonuclease RecJ [K07462; EC 3.1.-.-]
- dnaE (EJG51_007695): DNA polymerase III subunit alpha [K02337; EC 2.7.7.7]
- EJG51_013230: DNA polymerase III subunit beta [K02338; EC 2.7.7.7]
- EJG51_005555: DNA polymerase III subunit gamma/tau [K02343; EC 2.7.7.7]
- EJG51_017180: DNA polymerase III subunit delta [K02340; EC 2.7.7.7]
- holB (EJG51_000685): DNA polymerase III subunit delta' [K02341; EC 2.7.7.7]
- dnaQ (EJG51_004690): DNA polymerase III subunit epsilon [K02342; EC 2.7.7.7]
- EJG51_005215: DNA polymerase III subunit chi [K02339; EC 2.7.7.7]
- ligA (EJG51_002735): NAD-dependent DNA ligase LigA [K01972; EC 6.5.1.2]

Name of this pathway: Mismatch repair - Neoundibacterium piscinae
KEGG pathway upi03430
Class: Genetic Information Processing > Replication and repair
